Pathway: Glycolysis / Gluconeogenesis - Burkholderia arboris
KEGG pathway bari00010
Organism: Burkholderia arboris (Prokaryotes > Bacteria > Betaproteobacteria > Burkholderia)
Projected from a reference pathway through KEGG orthologs, so not all of it need apply to this organism.
Class: Metabolism > Carbohydrate metabolism

Glycolysis is the process of converting glucose into pyruvate and generating small amounts of ATP (energy) and NADH (reducing power). It is a central pathway that produces important precursor metabolites: six-carbon compounds of glucose-6P and fructose-6P and three-carbon compounds of glycerone-P, glyceraldehyde-3P, glycerate-3P, phosphoenolpyruvate, and pyruvate. Acetyl-CoA, another important precursor metabolite, is produced by oxidative decarboxylation of pyruvate. When the enzyme genes of this pathway are examined in completely sequenced genomes, the reaction steps of three-carbon compounds from glycerone-P to pyruvate form a conserved core module, which is found in almost all organisms and which sometimes contains operon structures in bacterial genomes. Gluconeogenesis is a synthesis pathway of glucose from noncarbohydrate precursors. It is essentially a reversal of glycolysis with minor variations of alternative paths.

Gluconeogenesis, oxaloacetate => fructose-6P (module M00003, complete in this genome):
Step 1: Oxaloacetate => Phosphoenolpyruvate. GTP + Oxaloacetate <=> GDP + Phosphoenolpyruvate + CO2 (R00431, EC 4.1.1.32). Catalysed by phosphoenolpyruvate carboxykinase (GTP): NLX30_30395. Alternatively: ITP + Oxaloacetate <=> IDP + Phosphoenolpyruvate + CO2 (R00726, EC 4.1.1.32). Catalysed by phosphoenolpyruvate carboxykinase (GTP): NLX30_30395.
Step 2: Phosphoenolpyruvate <=> 2-Phospho-D-glycerate. 2-Phospho-D-glycerate <=> Phosphoenolpyruvate + H2O (R00658, EC 4.2.1.11). Catalysed by enolase 1/2/3: eno (NLX30_12335).
Step 3: 2-Phospho-D-glycerate <=> 3-Phospho-D-glycerate (R01518, EC 5.4.2.11). Catalysed by 2,3-bisphosphoglycerate-dependent phosphoglycerate mutase: gpmA (NLX30_16510); 2,3-bisphosphoglycerate-dependent phosphoglycerate mutase: NLX30_03295.
Step 4: 3-Phospho-D-glycerate <=> 3-Phospho-D-glyceroyl phosphate. ATP + 3-Phospho-D-glycerate <=> ADP + 3-Phospho-D-glyceroyl phosphate (R01512, EC 2.7.2.3). Catalysed by phosphoglycerate kinase: NLX30_15330.
Step 5: 3-Phospho-D-glyceroyl phosphate <=> D-Glyceraldehyde 3-phosphate. D-Glyceraldehyde 3-phosphate + Orthophosphate + NAD+ <=> 3-Phospho-D-glyceroyl phosphate + NADH + H+ (R01061, EC 1.2.1.12). Catalysed by glyceraldehyde 3-phosphate dehydrogenase (phosphorylating): gap (NLX30_03045).
Step 6: D-Glyceraldehyde 3-phosphate <=> Glycerone phosphate (R01015, EC 5.3.1.1). Catalysed by triosephosphate isomerase (TIM): tpiA (NLX30_13210).
Step 7: Glycerone phosphate + D-Glyceraldehyde 3-phosphate <=> D-Fructose 1,6-bisphosphate. D-Fructose 1,6-bisphosphate <=> Glycerone phosphate + D-Glyceraldehyde 3-phosphate (R01068, EC 4.1.2.13). Catalysed by fructose-bisphosphate aldolase, class II: fba (NLX30_15320).
Step 8: D-Fructose 1,6-bisphosphate => D-Fructose 6-phosphate. D-Fructose 1,6-bisphosphate + H2O <=> D-Fructose 6-phosphate + Orthophosphate (R00762, EC 3.1.3.11). Catalysed by fructose-1,6-bisphosphatase I: NLX30_05050.

Pyruvate oxidation, pyruvate => acetyl-CoA (module M00307, complete in this genome):
Step 1: Pyruvate + Thiamin diphosphate => 2-(alpha-Hydroxyethyl)thiamine diphosphate. Pyruvate + Thiamin diphosphate <=> 2-(alpha-Hydroxyethyl)thiamine diphosphate + CO2 (R00014, EC 1.2.4.1). Catalysed by pyruvate dehydrogenase E1 component: aceE (NLX30_12490), mdeB (NLX30_21230), aceE (NLX30_27745), mdeB (NLX30_28690).
Step 2: 2-(alpha-Hydroxyethyl)thiamine diphosphate + Enzyme N6-(lipoyl)lysine <=> [Dihydrolipoyllysine-residue acetyltransferase] S-acetyldihydrolipoyllysine + Thiamin diphosphate (R03270, EC 1.2.4.1). Catalysed by pyruvate dehydrogenase E1 component: aceE, mdeB.
Step 3: [Dihydrolipoyllysine-residue acetyltransferase] S-acetyldihydrolipoyllysine <=> Acetyl-CoA + Enzyme N6-(dihydrolipoyl)lysine. Acetyl-CoA + Enzyme N6-(dihydrolipoyl)lysine <=> CoA + [Dihydrolipoyllysine-residue acetyltransferase] S-acetyldihydrolipoyllysine (R02569, EC 2.3.1.12). Catalysed by pyruvate dehydrogenase E2 component (dihydrolipoyllysine-residue acetyltransferase): NLX30_10825, aceF (NLX30_12485), aceF (NLX30_28695).
  Alternative to steps 1-3: Pyruvate => Acetyl-CoA. Pyruvate + CoA + NAD+ <=> Acetyl-CoA + CO2 + NADH + H+ (R00209, EC 1.2.1.104). Catalysed by pyruvate dehydrogenase E1 component: aceE, mdeB; dihydrolipoyl dehydrogenase: lpdA (NLX30_06380), lpdA (NLX30_08095), lpdA (NLX30_12480), lpdA (NLX30_28700); pyruvate dehydrogenase E2 component (dihydrolipoyllysine-residue acetyltransferase): NLX30_10825, aceF.
Step 4: Enzyme N6-(dihydrolipoyl)lysine <=> Enzyme N6-(lipoyl)lysine. Enzyme N6-(dihydrolipoyl)lysine + NAD+ <=> Enzyme N6-(lipoyl)lysine + NADH + H+ (R07618, EC 1.8.1.4). Catalysed by dihydrolipoyl dehydrogenase: lpdA.

Glycolysis (Embden-Meyerhof pathway), glucose => pyruvate (module M00001, partly present):
Step 1: alpha-D-Glucose => alpha-D-Glucose 6-phosphate. ATP + alpha-D-Glucose <=> ADP + alpha-D-Glucose 6-phosphate (R01786, EC 2.7.1.2). Catalysed by glucokinase: NLX30_04755.
Step 2: alpha-D-Glucose 6-phosphate <=> D-Fructose 6-phosphate (R13199, EC 5.3.1.9). Catalysed by glucose-6-phosphate isomerase: pgi (NLX30_11235).
Step 3: D-Fructose 6-phosphate => D-Fructose 1,6-bisphosphate. Reaction R00756 or R05805. No gene is listed for this step.
Step 4: D-Fructose 1,6-bisphosphate <=> Glycerone phosphate + D-Glyceraldehyde 3-phosphate. Reaction R01068 (fba), as in step 7 of module M00003.
Step 5: Glycerone phosphate <=> D-Glyceraldehyde 3-phosphate. Reaction R01015 (tpiA), as in step 6 of module M00003.
Step 6: D-Glyceraldehyde 3-phosphate <=> 3-Phospho-D-glyceroyl phosphate. Reaction R01061 (gap), as in step 5 of module M00003.
Step 7: 3-Phospho-D-glyceroyl phosphate <=> 3-Phospho-D-glycerate. Reaction R01512 (NLX30_15330), as in step 4 of module M00003.
Step 8: 3-Phospho-D-glycerate <=> 2-Phospho-D-glycerate. Reaction R01518 (gpmA, NLX30_03295), as in step 3 of module M00003.
Step 9: 2-Phospho-D-glycerate <=> Phosphoenolpyruvate. Reaction R00658 (eno), as in step 2 of module M00003.
Step 10: Phosphoenolpyruvate => Pyruvate. ATP + Pyruvate <=> ADP + Phosphoenolpyruvate (R00200, EC 2.7.1.40). Catalysed by pyruvate kinase: pyk (NLX30_15325).

Further reactions:
  alpha-D-Glucose <=> beta-D-Glucose (R01602, EC 5.1.3.3). Catalysed by aldose 1-epimerase: NLX30_02975, NLX30_18845.
  beta-D-Glucose => beta-D-Glucose 6-phosphate. ATP + beta-D-Glucose <=> ADP + beta-D-Glucose 6-phosphate (R01600, EC 2.7.1.2). Catalysed by glucokinase: NLX30_04755.
  alpha-D-Glucose 6-phosphate <=> beta-D-Glucose 6-phosphate (R02739, EC 5.3.1.9). Catalysed by glucose-6-phosphate isomerase: pgi.
  alpha-D-Glucose 6-phosphate <=> beta-D-Fructose 6-phosphate (R02740, EC 5.3.1.9). Catalysed by glucose-6-phosphate isomerase: pgi.
  D-Glyceraldehyde 3-phosphate => 3-Phospho-D-glycerate. D-Glyceraldehyde 3-phosphate + NADP+ + H2O <=> 3-Phospho-D-glycerate + NADPH + H+ (R01058, EC 1.2.1.9). Catalysed by glyceraldehyde-3-phosphate dehydrogenase (NADP+): NLX30_20455.
  Pyruvate <=> Phosphoenolpyruvate. ATP + Pyruvate + H2O <=> AMP + Phosphoenolpyruvate + Orthophosphate (R00199, EC 2.7.9.2). Catalysed by pyruvate, water dikinase: ppsA (NLX30_11680).
  Acetate => Acetyl-CoA. ATP + Acetate + CoA <=> AMP + Diphosphate + Acetyl-CoA (R00235, EC 6.2.1.1). Catalysed by acetyl-CoA synthetase: NLX30_06790, acs (NLX30_12885), NLX30_26350, NLX30_34335, NLX30_37205.
  Acetaldehyde <=> Acetate. Acetaldehyde + NAD+ + H2O <=> Acetate + NADH + H+ (R00710, EC 1.2.1.3). Catalysed by aldehyde dehydrogenase (NAD+): NLX30_10330, NLX30_14250, NLX30_35435, NLX30_37175, NLX30_37305, NLX30_37470.
  Acetaldehyde <=> Acetate. Acetaldehyde + NADP+ + H2O <=> Acetate + NADPH + H+ (R00711, EC 1.2.1.-). Catalysed by aldehyde dehydrogenase: NLX30_00660.
  Ethanol <=> Acetaldehyde. Ethanol + NADP+ <=> Acetaldehyde + NADPH + H+ (R00746, EC 1.1.1.2). Catalysed by alcohol dehydrogenase (NADP+): NLX30_17760.
  Ethanol <=> Acetaldehyde. Ethanol + NAD+ <=> Acetaldehyde + NADH + H+ (R00754, EC 1.1.1.1). Catalysed by S-(hydroxymethyl)glutathione dehydrogenase / alcohol dehydrogenase: NLX30_15210.
  D-Glucose 1-phosphate <=> alpha-D-Glucose 6-phosphate (R00959, EC 5.4.2.2). Catalysed by phosphomannomutase / phosphoglucomutase: NLX30_04395.

Other genes on the map:
  NLX30_30810: cytochrome c [K06150; EC 1.1.99.3]
  NLX30_31810: cytochrome c [K06150; EC 1.1.99.3]

Modules complete in this genome:
  Glycolysis, core module involving three-carbon compounds (M00002)
  Gluconeogenesis, oxaloacetate => fructose-6P (M00003)
  Pyruvate oxidation, pyruvate => acetyl-CoA (M00307)
